Pyridoxal 5'-phosphate biosynthesis in Luteimicrobium xylanilyticum

Class: Cofactor biosynthesis. Proteins placed by automatic annotation (unreviewed entries).

Member: pyridoxal 5'-phosphate synthase (glutamine hydrolyzing) (EC 4.3.3.6). Genes: pdxS (KDY119_01907, A0A5P9QD37)
  aldehydo-D-ribose 5-phosphate + D-glyceraldehyde 3-phosphate + L-glutamine = pyridoxal 5'-phosphate + L-glutamate + phosphate + 3 H2O + H(+) [RHEA:31507]
Member: pyridoxal 5'-phosphate synthase (glutamine hydrolyzing) (EC 4.3.3.6); glutaminase (EC 3.5.1.2). Genes: pdxT (KDY119_01905, A0A5P9QAC8)
  aldehydo-D-ribose 5-phosphate + D-glyceraldehyde 3-phosphate + L-glutamine = pyridoxal 5'-phosphate + L-glutamate + phosphate + 3 H2O + H(+) [RHEA:31507]
  L-glutamine + H2O = L-glutamate + NH4(+) [RHEA:15889]
